Organism: Solanum tuberosum
Source: MapMan bin assignment (Mercator4 v7, UniTato)

IV complex (15):
Soltu.DM.05G021770, Soltu.DM.05G023420, Soltu.DM.08G021500, Soltu.DM.03G017830, Soltu.DM.03G024270, Soltu.DM.09G025750, Soltu.DM.05G023560, Soltu.DM.06G012260, Soltu.DM.02G015540, Soltu.DM.04G010170, Soltu.DM.05G001970, Soltu.DM.11G022820, Soltu.DM.03G032630, Soltu.DM.02G013820, Soltu.DM.08G026860

V complex (14):
Soltu.DM.01G035560 Soltu.DM.01G037760 Soltu.DM.02G013820 Soltu.DM.02G015540 Soltu.DM.03G024270 Soltu.DM.03G032630 Soltu.DM.04G010170 Soltu.DM.04G012150 Soltu.DM.05G001970 Soltu.DM.05G023420 Soltu.DM.06G012260 Soltu.DM.08G021500 Soltu.DM.09G025750 Soltu.DM.11G022820

I complex (12):
PGSC0003DMG400019052, Soltu.DM.01G028000, Soltu.DM.03G017830, Soltu.DM.04G022210, Soltu.DM.05G021770, Soltu.DM.05G023560, Soltu.DM.05G024520, Soltu.DM.06G003600, Soltu.DM.10G027060, Soltu.DM.11G000650, Soltu.DM.11G000730, Soltu.DM.12G021080

III complex (13):
Soltu.DM.05G021770 Soltu.DM.07G001350 Soltu.DM.05G023560 Soltu.DM.11G026140 Soltu.DM.11G004910 Soltu.DM.12G021080 Soltu.DM.03G017830 Soltu.DM.10G029080 Soltu.DM.05G026600 Soltu.DM.10G029090 Soltu.DM.06G003600 Soltu.DM.11G000730 Soltu.DM.11G000650

II complex (11):
Soltu.DM.02G017690, Soltu.DM.02G023300, Soltu.DM.03G017830, Soltu.DM.05G001970, Soltu.DM.05G021770, Soltu.DM.05G023420, Soltu.DM.05G023560, Soltu.DM.06G003690, Soltu.DM.06G029270, Soltu.DM.11G008630, Soltu.DM.11G022820

I/II/III/IV/V shared components (7):
Soltu.DM.01G029160, Soltu.DM.09G002460, Soltu.DM.03G002760, Sotub04g018710, Sotub04g018700, PGSC0003DMG400021289, Soltu.DM.06G033660

Regulation (1):
Soltu.DM.06G032710

MapMan bin: RNA biosynthesis > DNA-dependent RNA polymerase complexes
Identifier: 14.1
Parent bin: RNA biosynthesis
Child terms with annotated genes: RNA biosynthesis > DNA-dependent RNA polymerase complexes > RNA polymerase IV complex (15); RNA biosynthesis > DNA-dependent RNA polymerase complexes > RNA polymerase V complex (14); RNA biosynthesis > DNA-dependent RNA polymerase complexes > RNA polymerase I complex (12); RNA biosynthesis > DNA-dependent RNA polymerase complexes > RNA polymerase III complex (13); RNA biosynthesis > DNA-dependent RNA polymerase complexes > RNA polymerase II complex (11); RNA biosynthesis > DNA-dependent RNA polymerase complexes > RNA polymerase I/II/III/IV/V shared components (7); RNA biosynthesis > DNA-dependent RNA polymerase complexes > regulation (1)
